# Protein biosynthesis > ribosome biogenesis > small ribosomal subunit (SSU) > SSU processome > pre-40S ribosomal subunit nuclear assembly > assembly factor (ENP1)

Organism: Spirodela polyrhiza
Source: MapMan bin assignment (PLAZA 5.0)

Genes assigned to this bin (1):
- Spipo4G0101300

Identifier: 17.1.3.2.1.5
Parent bin: Protein biosynthesis > ribosome biogenesis > small ribosomal subunit (SSU) > SSU processome > pre-40S ribosomal subunit nuclear assembly
